# Lipid metabolism > phytosterol biosynthesis > phytosterol esterification

Organism: Selaginella moellendorffii
Source: MapMan bin assignment (PLAZA 5.0)

Lipid metabolism > phytosterol biosynthesis > phytosterol esterification > phospholipid:sterol acyltransferase (2):
SMO137G0113, SMO137G0189

Lipid metabolism > phytosterol biosynthesis > phytosterol esterification > acyl-CoA:cholesterol acyltransferase (1):
- SMO011G0031

Identifier: 5.5.4
Parent bin: Lipid metabolism > phytosterol biosynthesis
Child terms with annotated genes: Lipid metabolism > phytosterol biosynthesis > phytosterol esterification > phospholipid:sterol acyltransferase (2); Lipid metabolism > phytosterol biosynthesis > phytosterol esterification > acyl-CoA:cholesterol acyltransferase (1)
